Purine nucleotide biosynthesis in Cedecea lapagei

Class: Purine metabolism. Proteins placed by automatic annotation (unreviewed entries).

Other members. Genes: purR (NCTC11466_02594, A0A3S5DPS6)
